# Biosynthesis of various siderophores - Streptomyces cyaneochromogenes
KEGG pathway scya00975
Organism: Streptomyces cyaneochromogenes (Prokaryotes > Bacteria > Actinomycetota > Streptomyces)
Derived from the reference map by orthology, which does not show that the pathway is active here.
Class: Metabolism > Biosynthesis of other secondary metabolites

Deferoxamine biosynthesis, lysine => deferoxamine E/B (module M01053, complete in this genome):
1) L-Lysine => Cadaverine. L-Lysine <=> Cadaverine + CO2 (R00462, EC 4.1.1.18). Catalysed by lysine decarboxylase: EJ357_16800.
2) Cadaverine => N-Hydroxycadaverine. Cadaverine + FADH2 + Oxygen <=> N-Hydroxycadaverine + FAD + H2O (R13598, EC 1.14.13.-). Catalysed by putrescine/cadaverine/1,3-diaminopropane N-hydroxylase: EJ357_11795, EJ357_16805.
3) N-Hydroxycadaverine => N1-Hydroxy-N1-succinylcadaverine. N-Hydroxycadaverine + Succinyl-CoA <=> N1-Hydroxy-N1-succinylcadaverine + CoA (R13599, EC 2.3.1.-). Catalysed by hydroxycadaverine acyltransferase: EJ357_16810.
4) N1-Hydroxy-N1-succinylcadaverine => Desferrioxamine G1. 3 N1-Hydroxy-N1-succinylcadaverine + ATP <=> Desferrioxamine G1 + Diphosphate + AMP + H2O (R13601, EC 6.3.2.-). Catalysed by desferrioxamine E synthetase: EJ357_16815.
5) Desferrioxamine G1 => Desferrioxamine E. Desferrioxamine G1 + ATP <=> Desferrioxamine E + Diphosphate + AMP (R13602, EC 2.3.1.-). Catalysed by desferrioxamine E synthetase: EJ357_16815.
6) From the product of step 2: N-Hydroxycadaverine => N-Hydroxy-N-acetylcadaverine. N-Hydroxycadaverine + Acetyl-CoA <=> N-Hydroxy-N-acetylcadaverine + CoA (R13600). Catalysed by hydroxycadaverine acyltransferase: EJ357_16810.
7) N-Hydroxy-N-acetylcadaverine + N1-Hydroxy-N1-succinylcadaverine => Deferoxamine. Reaction R13603. No gene is listed for this step.

Further reactions:
O-Phospho-L-serine => N-[(2S)-2-Amino-2-carboxyethyl]-L-glutamate. O-Phospho-L-serine + L-Glutamate <=> N-[(2S)-2-Amino-2-carboxyethyl]-L-glutamate + Orthophosphate (R11705, EC 2.5.1.140). Catalysed by N-(2-amino-2-carboxyethyl)-L-glutamate synthase: sbnA (EJ357_37035).
Links L-Aspartate 4-semialdehyde and L-2,4-Diaminobutanoate. L-Glutamate + L-Aspartate 4-semialdehyde <=> 2-Oxoglutarate + L-2,4-Diaminobutanoate (R06977, EC 2.6.1.76). Catalysed by diaminobutyrate-2-oxoglutarate transaminase: ectB (EJ357_10695), EJ357_34185.
Links L-2,4-Diaminobutanoate and 1,3-Diaminopropane. L-2,4-Diaminobutanoate <=> 1,3-Diaminopropane + CO2 (R07650, EC 4.1.1.86). Catalysed by L-2,4-diaminobutyrate decarboxylase: EJ357_16800, EJ357_11800.

Modules complete in this genome:
Deferoxamine biosynthesis, lysine => deferoxamine E/B (M01053)
